A KEGG organism pathway
Organism: Isoptericola variabilis (Prokaryotes > Bacteria > Actinomycetota > Isoptericola)
Genes are placed on KEGG's reference pathway by orthology. The organism may not use every step.

Reactions:
  Dolichyl phosphate D-mannose + [Protein]-L-serine => (Man)1 (Ser/Thr)1. Dolichyl phosphate D-mannose + [Protein]-L-serine <=> Dolichyl phosphate + G13027 (R07620, EC 2.4.1.109). Catalysed by dolichyl-phosphate-mannose-protein mannosyltransferase: Isova_2526.

This pathway is Mannose type O-glycan biosynthesis - Isoptericola variabilis.
KEGG pathway iva00515
Class: Metabolism > Glycan biosynthesis and metabolism
